Pathway: Valine, leucine and isoleucine biosynthesis - Conexivisphaera calida
KEGG pathway ccai00290
Organism: Conexivisphaera calida (Prokaryotes > Archaea > Nitrososphaerota > Conexivisphaera)
The steps and any description are KEGG's general ones. This genome's genes are matched to them by orthology.
Class: Metabolism > Amino acid metabolism

[Valine/isoleucine biosynthesis, pyruvate => valine / 2-oxobutanoate => isoleucine (module M00019, complete in this genome)]
1. Pyruvate => (S)-2-Acetolactate. (S)-2-Acetolactate + CO2 <=> 2 Pyruvate (R00226, EC 2.2.1.6). Catalysed by acetolactate synthase I/II/III large subunit: NAS2_0126; acetolactate synthase I/III small subunit: NAS2_0127.
2. (S)-2-Acetolactate <=> 3-Hydroxy-3-methyl-2-oxobutanoic acid (R05071, EC 1.1.1.86). Catalysed by ketol-acid reductoisomerase: NAS2_0128.
3. 3-Hydroxy-3-methyl-2-oxobutanoic acid <=> (R)-2,3-Dihydroxy-3-methylbutanoate. (R)-2,3-Dihydroxy-3-methylbutanoate + NADP+ <=> 3-Hydroxy-3-methyl-2-oxobutanoic acid + NADPH + H+ (R04440, EC 1.1.1.86). Catalysed by ketol-acid reductoisomerase: NAS2_0128.
* Alternative to steps 2-3: (S)-2-Acetolactate => (R)-2,3-Dihydroxy-3-methylbutanoate. (R)-2,3-Dihydroxy-3-methylbutanoate + NADP+ <=> (S)-2-Acetolactate + NADPH + H+ (R04439, EC 1.1.1.86). Catalysed by ketol-acid reductoisomerase: NAS2_0128.
4. (R)-2,3-Dihydroxy-3-methylbutanoate => 3-Methyl-2-oxobutanoic acid. (R)-2,3-Dihydroxy-3-methylbutanoate <=> 3-Methyl-2-oxobutanoic acid + H2O (R04441, EC 4.2.1.9). Catalysed by dihydroxy-acid dehydratase: NAS2_0125.
5. 3-Methyl-2-oxobutanoic acid => L-Valine. L-Valine + 2-Oxoglutarate <=> 3-Methyl-2-oxobutanoic acid + L-Glutamate (R01214, EC 2.6.1.42). Catalysed by branched-chain amino acid aminotransferase: NAS2_1438.
6. New starting compound: 2-Oxobutanoate => (S)-2-Aceto-2-hydroxybutanoate. Pyruvate + 2-Oxobutanoate <=> (S)-2-Aceto-2-hydroxybutanoate + CO2 (R08648, EC 2.2.1.6). Catalysed by acetolactate synthase I/II/III large subunit: NAS2_0126; acetolactate synthase I/III small subunit: NAS2_0127.
7. (S)-2-Aceto-2-hydroxybutanoate <=> (R)-3-Hydroxy-3-methyl-2-oxopentanoate (R05069, EC 1.1.1.86). Catalysed by ketol-acid reductoisomerase: NAS2_0128.
8. (R)-3-Hydroxy-3-methyl-2-oxopentanoate <=> (R)-2,3-Dihydroxy-3-methylpentanoate. (R)-2,3-Dihydroxy-3-methylpentanoate + NADP+ <=> (R)-3-Hydroxy-3-methyl-2-oxopentanoate + NADPH + H+ (R05068, EC 1.1.1.86). Catalysed by ketol-acid reductoisomerase: NAS2_0128.
9. (R)-2,3-Dihydroxy-3-methylpentanoate => (S)-3-Methyl-2-oxopentanoic acid. (R)-2,3-Dihydroxy-3-methylpentanoate <=> (S)-3-Methyl-2-oxopentanoic acid + H2O (R05070, EC 4.2.1.9). Catalysed by dihydroxy-acid dehydratase: NAS2_0125.
10. (S)-3-Methyl-2-oxopentanoic acid => L-Isoleucine. L-Isoleucine + 2-Oxoglutarate <=> (S)-3-Methyl-2-oxopentanoic acid + L-Glutamate (R02199, EC 2.6.1.42). Catalysed by branched-chain amino acid aminotransferase: NAS2_1438.

[Leucine biosynthesis, 2-oxoisovalerate => 2-oxoisocaproate (module M00432, complete in this genome)]
1. 3-Methyl-2-oxobutanoic acid + Acetyl-CoA => alpha-Isopropylmalate. alpha-Isopropylmalate + CoA <=> Acetyl-CoA + 3-Methyl-2-oxobutanoic acid + H2O (R01213, EC 2.3.3.13). Catalysed by 2-isopropylmalate synthase: NAS2_0124, NAS2_0129.
2. alpha-Isopropylmalate <=> (2R,3S)-3-Isopropylmalate. alpha-Isopropylmalate <=> 2-Isopropylmaleate + H2O (R03968, EC 4.2.1.33). Catalysed by 3-isopropylmalate/(R)-2-methylmalate dehydratase large subunit: NAS2_1491; 3-isopropylmalate/(R)-2-methylmalate dehydratase small subunit: NAS2_1490. Then: (2R,3S)-3-Isopropylmalate <=> 2-Isopropylmaleate + H2O (R04001, EC 4.2.1.33). Catalysed by 3-isopropylmalate/(R)-2-methylmalate dehydratase large subunit: NAS2_1491; 3-isopropylmalate/(R)-2-methylmalate dehydratase small subunit: NAS2_1490.
3. (2R,3S)-3-Isopropylmalate => 4-Methyl-2-oxopentanoate. (2R,3S)-3-Isopropylmalate + NAD+ <=> (2S)-2-Isopropyl-3-oxosuccinate + NADH + H+ (R04426, EC 1.1.1.85). Catalysed by 3-isopropylmalate dehydrogenase: NAS2_0130. Then: 4-Methyl-2-oxopentanoate + CO2 <=> (2S)-2-Isopropyl-3-oxosuccinate (R01652). Non-enzymatic.

[Isoleucine biosynthesis, pyruvate => 2-oxobutanoate (module M00535, partly present)]
1. Pyruvate => (R)-2-Methylmalate. Reaction R07399. No gene is listed for this step.
2. (R)-2-Methylmalate => 2-Methylmaleate. (R)-2-Methylmalate <=> 2-Methylmaleate + H2O (R03896, EC 4.2.1.35). Catalysed by 3-isopropylmalate/(R)-2-methylmalate dehydratase large subunit: NAS2_1491; 3-isopropylmalate/(R)-2-methylmalate dehydratase small subunit: NAS2_1490.
3. 2-Methylmaleate => D-erythro-3-Methylmalate. 2-Methylmaleate + H2O <=> D-erythro-3-Methylmalate (R03898, EC 4.2.1.35). Catalysed by 3-isopropylmalate/(R)-2-methylmalate dehydratase large subunit: NAS2_1491; 3-isopropylmalate/(R)-2-methylmalate dehydratase small subunit: NAS2_1490.
4. D-erythro-3-Methylmalate => 2-Oxobutanoate. 2-Oxobutanoate + CO2 + NADH + H+ <=> D-erythro-3-Methylmalate + NAD+ (R00994, EC 1.1.1.85). Catalysed by 3-isopropylmalate dehydrogenase: NAS2_0130.

[Further reactions]
* L-Leucine <=> 4-Methyl-2-oxopentanoate. L-Leucine + 2-Oxoglutarate <=> 4-Methyl-2-oxopentanoate + L-Glutamate (R01090, EC 2.6.1.42). Catalysed by branched-chain amino acid aminotransferase: NAS2_1438.

[Modules complete in this genome]
* Valine/isoleucine biosynthesis, pyruvate => valine / 2-oxobutanoate => isoleucine (M00019)
* Leucine biosynthesis, 2-oxoisovalerate => 2-oxoisocaproate (M00432)
